Carbohydrate-active enzymes of one genome, by CAZy family (locus or protein name [GenBank protein]).
Glycoside Hydrolases (GH) in 7 proteins; GlycosylTransferases (GT) in 34 proteins; Carbohydrate Esterases (CE) in 1 proteins; Carbohydrate-Binding Modules (CBM) in 1 proteins

GH3 (1): G6668_06305 (NagZ) [QWD41877.1]
GH23 (3): G6668_01845 [QWD41083.1]; G6668_05415 [QWD42496.1]; G6668_08595 [QWD42537.1]
GH33 (1): G6668_06120 [QWD41842.1]
GH102 (1): G6668_00810 [QWD40903.1]
GH103 (1): G6668_06555 [QWD41925.1]
GT2 (7): G6668_02300 [QWD41167.1]; G6668_01720 [QWD41064.1]; G6668_01620 [QWD41046.1]; G6668_02160 [QWD41141.1]; G6668_06200 [QWD41858.1]; G6668_02155 [QWD41140.1]; G6668_01315 (fragment) [QWD40992.1]
GT2+GT4 (1): G6668_02285 [QWD41164.1]
GT4 (5): G6668_05275 [QWD41694.1]; G6668_02365 [QWD41178.1]; G6668_02385 (fragment) [QWD41181.1]; G6668_01660 (fragment) [QWD41053.1]; G6668_02280 [QWD41163.1]
GT9 (4): G6668_07785 (WaaF) [QWD42147.1]; G6668_02150 [QWD41139.1]; G6668_01360 (WaaC) [QWD41000.1]; G6668_03395 [QWD42461.1]
GT10 (1): G6668_01325 [QWD40994.1]
GT19 (1): G6668_03220 (LpxB) [QWD41332.1]
GT25 (1): G6668_01310 [QWD40991.1]
GT28 (1): G6668_00895 (MurG) [QWD42419.1]
GT30 (1): G6668_07670 [QWD42125.1]
GT41 (2): G6668_02435 [QWD41190.1]; G6668_02450 (fragment) [QWD41193.1]
GT51 (2): G6668_00495 [QWD40846.1]; G6668_01160 (MtgA) [QWD40964.1]
GT83 (1): G6668_06190 [QWD41856.1]
GT104 (1): G6668_06295 (EarP) [QWD41875.1]
GT111 (1): G6668_02420 [QWD41187.1]
GT119 (2): G6668_00890 (FtsW) [QWD40917.1]; G6668_08725 (RodA) [QWD42318.1]
GTnc (2): G6668_01630 [QWD41048.1]; G6668_01300 [QWD40989.1]
CE11 (1): G6668_00930 [QWD42420.1]
CBM50 (1): G6668_03870 [QWD42465.1]

Together, these records describe Polynucleobacter paneuropaeus AP-Ram-20A-G9.